Pyruvate metabolism in Escherichia coli ERR2221128
Subsystem of AGORA2 Escherichia coli ERR2221128, a genome-scale metabolic model of Escherichia coli ERR2221128, version 2.01. It holds 24 reactions and 44 genes.

1. acetaldehyde dehydrogenase (acetylating) (ACALD), EC 1.2.1.10
   Acetaldehyde + CoA + NAD+ <-> Acetyl-CoA + H+ + NADH  (cytosol)
   Genes: ERR2221128.contigs.RAST.CDS.2322 or ERR2221128.contigs.RAST.CDS.2956

2. Acetyl-CoA:carbon-dioxide ligase (ADP-forming) (ACCOACL), EC 6.4.1.2
   Acetyl-CoA + Carboxybiotin-carboxyl-carrier protein -> Holocarboxylase (biotin covalent bound to Lys residue of apoC) + Malonyl-CoA  (cytosol)
   Genes: ERR2221128.contigs.RAST.CDS.4973 and ERR2221128.contigs.RAST.CDS.2847

3. Pyruvate-flavodoxin oxidoreductase (EC 1.2.7.-) (POR4), EC 1.2.7.1
   Acetyl-CoA + CO2 + Reduced ferredoxin <-> CoA + Oxidized ferredoxin + H+ + Pyruvate  (cytosol)
   Genes: ERR2221128.contigs.RAST.CDS.2434

4. D-Lactate Dehydrogenase (LDH_D), EC 1.1.1.28
   D-lactate + NAD+ <-> H+ + NADH + Pyruvate  (cytosol)
   Genes: ERR2221128.contigs.RAST.CDS.2438 or ERR2221128.contigs.RAST.CDS.2660

5. pyruvate formate lyase (PFL), EC 2.3.1.54
   CoA + Pyruvate -> Acetyl-CoA + Formate  (cytosol)
   Genes: (ERR2221128.contigs.RAST.CDS.3211 or ERR2221128.contigs.RAST.CDS.3341 or ERR2221128.contigs.RAST.CDS.946 or ERR2221128.contigs.RAST.CDS.1199) or (ERR2221128.contigs.RAST.CDS.3212 or ERR2221128.contigs.RAST.CDS.3340 or ERR2221128.contigs.RAST.CDS.945)

6. phosphotransacetylase (PTAr), EC 2.3.1.8
   Acetyl-CoA + phosphate <-> Acetyl phosphate + CoA  (cytosol)
   Genes: ERR2221128.contigs.RAST.CDS.2828

7. acetate kinase (ACKr), EC 2.7.2.1
   Acetate + ATP <-> Acetyl phosphate + ADP  (cytosol)
   Genes: ERR2221128.contigs.RAST.CDS.2827 or ERR2221128.contigs.RAST.CDS.1198

8. acylphosphatase (2) (ACYP_2), EC 3.6.1.7
   Acetyl phosphate + H2O -> Acetate + H+ + phosphate  (cytosol)
   Genes: ERR2221128.contigs.RAST.CDS.3151

9. Formate-hydrogen lyase (FHL), EC 1.2.1.2, 1.12.1.2
   Formate + H+ -> CO2 + Hydrogen  (cytosol)

10. pyruvate oxidase (POX), EC 1.2.2.2
   H2O + Pyruvate + Ubiquinone-8 -> Acetate + CO2 + Ubiquinol-8  (cytosol)
   Genes: ERR2221128.contigs.RAST.CDS.3247

11. 2-Oxogluterate synthase (AKGS), EC 1.2.4.2, 1.8.1.4, 2.3.1.61
   CO2 + NADH + Succinyl-CoA -> 2-Oxoglutarate + CoA + NAD+  (cytosol)
   Genes: (ERR2221128.contigs.RAST.CDS.3433 or ERR2221128.contigs.RAST.CDS.547) or ERR2221128.contigs.RAST.CDS.549 or (ERR2221128.contigs.RAST.CDS.3432 or ERR2221128.contigs.RAST.CDS.548)

12. alcohol dehydrogenase (glycerol) (ALCD19), EC 1.1.1.1
   D-Glyceraldehyde + H+ + NADH <-> Glycerol + NAD+  (cytosol)
   Genes: ERR2221128.contigs.RAST.CDS.268 or ERR2221128.contigs.RAST.CDS.1025 or ERR2221128.contigs.RAST.CDS.4661 or ERR2221128.contigs.RAST.CDS.3475 or ERR2221128.contigs.RAST.CDS.1572 or ERR2221128.contigs.RAST.CDS.4300 or ERR2221128.contigs.RAST.CDS.2322

13. Lactaldehyde Dehydrogenase (LCADi), EC 1.2.1.22
   H2O + (S)-lactaldehyde + NAD+ -> 2 H+ + L-lactate + NADH  (cytosol)
   Genes: ERR2221128.contigs.RAST.CDS.1574 or ERR2221128.contigs.RAST.CDS.252

14. L-Lactate dehydrogenase, irreversible (L_LACD)
   2 Ferricytochrome c + L-lactate -> 2 Ferrocytochrome C + 2 H+ + Pyruvate  (cytosol)
   Genes: ERR2221128.contigs.RAST.CDS.1557

15. L-Lactate dehydrogenase (ubiquinone) (L_LACD2), EC 1.1.2.3
   L-lactate + Ubiquinone-8 -> Pyruvate + Ubiquinol-8  (cytosol)
   Genes: ERR2221128.contigs.RAST.CDS.1557

16. L-Lactate dehydrogenase (menaquinone) (L_LACD3), EC 1.1.2.3
   L-lactate + Menaquinone 8 -> Menaquinol 8 + Pyruvate  (cytosol)
   Genes: ERR2221128.contigs.RAST.CDS.1557

17. Malic Enzyme (NADP) (ME2), EC 1.1.1.40
   L-malate + NADP+ -> CO2 + NADPH + Pyruvate  (cytosol)
   Genes: ERR2221128.contigs.RAST.CDS.2964

18. phosphoenolpyruvate carboxylase, reversible (PPCr), EC 4.1.1.31
   H+ + Oxaloacetate + phosphate <-> CO2 + H2O + Phosphoenolpyruvate  (cytosol)
   Genes: ERR2221128.contigs.RAST.CDS.941

19. Dihydroxyacetone phosphotransferase (DHAPT), EC 2.7.1.121
   glycerone + Phosphoenolpyruvate -> Dihydroxyacetone phosphate + Pyruvate  (cytosol)
   Genes: (ERR2221128.contigs.RAST.CDS.4688 or ERR2221128.contigs.RAST.CDS.2277) or (ERR2221128.contigs.RAST.CDS.4688 or ERR2221128.contigs.RAST.CDS.2277) or (ERR2221128.contigs.RAST.CDS.2277 or ERR2221128.contigs.RAST.CDS.4688) or (ERR2221128.contigs.RAST.CDS.4689 or ERR2221128.contigs.RAST.CDS.2278) or (ERR2221128.contigs.RAST.CDS.2277 or ERR2221128.contigs.RAST.CDS.4688) or (ERR2221128.contigs.RAST.CDS.4690 or ERR2221128.contigs.RAST.CDS.2279)

20. Methylglyoxal Synthase (MGSA), EC 4.2.3.3
   Dihydroxyacetone phosphate -> methylglyoxal + phosphate  (cytosol)
   Genes: ERR2221128.contigs.RAST.CDS.3157

21. Lactoylglutathione Lyase (LGTHL), EC 4.4.1.5
   Reduced glutathione + methylglyoxal -> (R)-S-lactoylglutathionate(1-)  (cytosol)
   Genes: ERR2221128.contigs.RAST.CDS.3741

22. Hydroxyacylglutathione Hydrolase (GLYOX), EC 3.1.2.6
   H2O + (R)-S-lactoylglutathionate(1-) -> Reduced glutathione + H+ + D-lactate  (cytosol)
   Genes: ERR2221128.contigs.RAST.CDS.143

23. D-Lactate dehydrogenase irreversible (D_LACD), EC 1.1.2.4, 1.1.2.5
   2 Ferricytochrome c + D-lactate -> 2 Ferrocytochrome C + 2 H+ + Pyruvate  (cytosol)
   Genes: ERR2221128.contigs.RAST.CDS.2438 or ERR2221128.contigs.RAST.CDS.2660

24. D-lactate dehydrogenase (LDH_D2), EC 1.1.2.4
   D-lactate + Ubiquinone-8 -> Pyruvate + Ubiquinol-8  (cytosol)
   Genes: ERR2221128.contigs.RAST.CDS.2660 or ERR2221128.contigs.RAST.CDS.2438